Glutamine biosynthesis in Saccharibacillus brassicae ATSA2

Genome GCF_006542275.1 (Bacilli); 6 of 6 orthologous groups present.

- GdhA, Glutamate dehydrogenase (COG0334; EC 1.4.1.2;EC 1.4.1.4): FFV09_RS04325 (WP_141446537.1, 458 aa)
  L-glutamate + NAD(+) + H2O = 2-oxoglutarate + NH4(+) + NADH + H(+); L-glutamate + NADP(+) + H2O = 2-oxoglutarate + NH4(+) + NADPH + H(+)
- GlnA, Glutamine synthetase (COG0174; EC 6.3.1.2): FFV09_RS17785 (WP_141449069.1, 474 aa), FFV09_RS23145 (WP_141450066.1, 442 aa)
  L-glutamate + NH4(+) + ATP = L-glutamine + ADP + phosphate + H(+)
- GltB1, Glutamate synthase domain 1 (COG0067; EC 1.4.1.13): FFV09_RS16615 (WP_141448868.1, 1531 aa)
  2 L-glutamate + NADP(+) = L-glutamine + 2-oxoglutarate + NADPH + H(+)
- GltB2, Glutamate synthase domain 2 (COG0069; EC 1.4.1.13): FFV09_RS16615 (WP_141448868.1, 1531 aa)
  2 L-glutamate + NADP(+) = L-glutamine + 2-oxoglutarate + NADPH + H(+)
- GltB3, Glutamate synthase domain 3 (COG0070; EC 1.4.1.13): FFV09_RS16615 (WP_141448868.1, 1531 aa)
  2 L-glutamate + NADP(+) = L-glutamine + 2-oxoglutarate + NADPH + H(+)
- GltD, NADPH-dependent glutamate synthase small chain (COG0493; EC 1.4.1.13): FFV09_RS22555 (WP_141449936.1, 495 aa)
  2 L-glutamate + NADP(+) = L-glutamine + 2-oxoglutarate + NADPH + H(+)
